Organism: Brassica rapa
Source: PlantRegMap

Genes with the motif in their promoter (1715):
LOC103249144, LOC103249159, LOC103249160, LOC103827520, LOC103827597, LOC103827633, LOC103827665, LOC103827691, LOC103827782, LOC103827801, LOC103827842, LOC103827851, LOC103827881, LOC103827889, LOC103827894, LOC103827963, LOC103827981, LOC103827995, LOC103828044, LOC103828073, LOC103828088, LOC103828204, LOC103828259, LOC103828271, LOC103828356,
LOC103828398, LOC103828441, LOC103828506, LOC103828522, LOC103828578, LOC103828594, LOC103828669, LOC103828682, LOC103828718, LOC103828744, LOC103828784, LOC103828797, LOC103828812, LOC103828844, LOC103828877, LOC103828945, LOC103828981, LOC103829046, LOC103829053, LOC103829097, LOC103829124, LOC103829198, LOC103829212, LOC103829214, LOC103829233,
LOC103829255, LOC103829259, LOC103829270, LOC103829324, LOC103829332, LOC103829347, LOC103829357, LOC103829405, LOC103829423, LOC103829432, LOC103829480, LOC103829500, LOC103829505, LOC103829515, LOC103829524, LOC103829526, LOC103829527, LOC103829536, LOC103829602, LOC103829605, LOC103829617, LOC103829683, LOC103829697, LOC103829705, LOC103829747,
LOC103829768, LOC103829785, LOC103829837, LOC103829847, LOC103829906, LOC103829982, LOC103830026, LOC103830044, LOC103830054, LOC103830072, LOC103830076, LOC103830093, LOC103830122, LOC103830127, LOC103830133, LOC103830140, LOC103830154, LOC103830163, LOC103830191, LOC103830224, LOC103830247, LOC103830254, LOC103830278, LOC103830340, LOC103830472,
LOC103830492, LOC103830497, LOC103830509, LOC103830529, LOC103830564, LOC103830614, LOC103830660, LOC103830697, LOC103830814, LOC103830833, LOC103830843, LOC103830845, LOC103830875, LOC103830906, LOC103830917, LOC103830959, LOC103830972, LOC103830979, LOC103831007, LOC103831087, LOC103831100, LOC103831110, LOC103831112, LOC103831163, LOC103831210,
LOC103831242, LOC103831244, LOC103831254, LOC103831294, LOC103831309, LOC103831311, LOC103831343, LOC103831354, LOC103831371, LOC103831403, LOC103831424, LOC103831428, LOC103831466, LOC103831556, LOC103831558, LOC103831578, LOC103831605, LOC103831610, LOC103831640, LOC103831682, LOC103831683, LOC103831756, LOC103831773, LOC103831784, LOC103831792,
LOC103831794, LOC103831799, LOC103831830, LOC103831833, LOC103831975, LOC103831979, LOC103832052, LOC103832073, LOC103832096, LOC103832099, LOC103832136, LOC103832142, LOC103832182, LOC103832270, LOC103832301, LOC103832304, LOC103832412, LOC103832417, LOC103832421, LOC103832422, LOC103832437, LOC103832488, LOC103832494, LOC103832519, LOC103832546,
LOC103832560, LOC103832562, LOC103832575, LOC103832579, LOC103832580, LOC103832581, LOC103832588, LOC103832589, LOC103832591, LOC103832634, LOC103832639, LOC103832643, LOC103832680, LOC103832686, LOC103832689, LOC103832700, LOC103832734, LOC103832805, LOC103832884, LOC103832901, LOC103832907, LOC103832921, LOC103832943, LOC103833070, LOC103833079,
LOC103833095, LOC103833111, LOC103833126, LOC103833184, LOC103833240, LOC103833246, LOC103833309, LOC103833348, LOC103833353, LOC103833396, LOC103833397, LOC103833424, LOC103833491, LOC103833507, LOC103833521, LOC103833543, LOC103833546, LOC103833579, LOC103833639, LOC103833641, LOC103833651, LOC103833706, LOC103833735, LOC103833763, LOC103833764,
LOC103833794, LOC103833804, LOC103833807, LOC103833853, LOC103833856, LOC103833864, LOC103833881, LOC103833901, LOC103833912, LOC103833933, LOC103833938, LOC103833953, LOC103833988, LOC103834021, LOC103834034, LOC103834041, LOC103834093, LOC103834105, LOC103834111, LOC103834112, LOC103834171, LOC103834188, LOC103834204, LOC103834210, LOC103834245,
LOC103834253, LOC103834282, LOC103834302, LOC103834349, LOC103834364, LOC103834365, LOC103834428, LOC103834439, LOC103834515, LOC103834523, LOC103834531, LOC103834592, LOC103834635, LOC103834649, LOC103834656, LOC103834674, LOC103834711, LOC103834722, LOC103834766, LOC103834828, LOC103834845, LOC103834878, LOC103834902, LOC103834903, LOC103834913,
LOC103834930, LOC103834947, LOC103834960, LOC103834981, LOC103835022, LOC103835035, LOC103835090, LOC103835165, LOC103835192, LOC103835242, LOC103835267, LOC103835300, LOC103835301, LOC103835303, LOC103835318, LOC103835326, LOC103835330, LOC103835346, LOC103835386, LOC103835392, LOC103835431, LOC103835432, LOC103835437, LOC103835440, LOC103835592,
LOC103835646, LOC103835686, LOC103835689, LOC103835692, LOC103835696, LOC103835760, LOC103835789, LOC103835791, LOC103835807, LOC103835827, LOC103835859, LOC103835904, LOC103835908, LOC103835986, LOC103835988, LOC103835990, LOC103836007, LOC103836038, LOC103836043, LOC103836081, LOC103836113, LOC103836116, LOC103836133, LOC103836140, LOC103836141,
LOC103836170, LOC103836196, LOC103836206, LOC103836215, LOC103836218, LOC103836225, LOC103836348, LOC103836421, LOC103836429, LOC103836442, LOC103836467, LOC103836469, LOC103836520, LOC103836599, LOC103836607, LOC103836608, LOC103836694, LOC103836748, LOC103836797, LOC103836812, LOC103836817, LOC103836837, LOC103836872, LOC103836902, LOC103836905,
LOC103836949, LOC103836951, LOC103836978, LOC103836982, LOC103837002, LOC103837031, LOC103837107, LOC103837113, LOC103837198, LOC103837254, LOC103837261, LOC103837273, LOC103837354, LOC103837426, LOC103837484, LOC103837510, LOC103837518, LOC103837519, LOC103837558, LOC103837658, LOC103837752, LOC103837818, LOC103837839, LOC103837881, LOC103837906,
LOC103837910, LOC103837929, LOC103837952, LOC103837984, LOC103838060, LOC103838113, LOC103838129, LOC103838131, LOC103838142, LOC103838155, LOC103838179, LOC103838182, LOC103838215, LOC103838294, LOC103838295, LOC103838296, LOC103838310, LOC103838351, LOC103838382, LOC103838467, LOC103838501, LOC103838512, LOC103838525, LOC103838532, LOC103838614,
LOC103838637, LOC103838671, LOC103838714, LOC103838715, LOC103838803, LOC103838808, LOC103838829, LOC103838836, LOC103838862, LOC103838951, LOC103839029, LOC103839036, LOC103839071, LOC103839088, LOC103839133, LOC103839166, LOC103839210, LOC103839279, LOC103839321, LOC103839401, LOC103839445, LOC103839568, LOC103839651, LOC103839737, LOC103839788,
LOC103839804, LOC103839811, LOC103839824, LOC103839903, LOC103839909, LOC103839921, LOC103839955, LOC103840008, LOC103840010, LOC103840018, LOC103840029, LOC103840036, LOC103840044, LOC103840057, LOC103840128, LOC103840140, LOC103840142, LOC103840162, LOC103840181, LOC103840205, LOC103840256, LOC103840275, LOC103840283, LOC103840285, LOC103840295,
LOC103840379, LOC103840391, LOC103840411, LOC103840412, LOC103840428, LOC103840481, LOC103840487, LOC103840488, LOC103840496, LOC103840546, LOC103840552, LOC103840604, LOC103840619, LOC103840647, LOC103840709, LOC103840733, LOC103840768, LOC103840773, LOC103840794, LOC103840967, LOC103840980, LOC103841013, LOC103841065, LOC103841074, LOC103841077,
LOC103841134, LOC103841145, LOC103841152, LOC103841159, LOC103841161, LOC103841217, LOC103841241, LOC103841262, LOC103841265, LOC103841272, LOC103841401, LOC103841402, LOC103841408, LOC103841413, LOC103841436, LOC103841455, LOC103841515, LOC103841559, LOC103841570, LOC103841580, LOC103841583, LOC103841592, LOC103841596, LOC103841640, LOC103841642,
LOC103841659, LOC103841669, LOC103841689, LOC103841722, LOC103841822, LOC103841825, LOC103841833, LOC103841886, LOC103841890, LOC103841891, LOC103841893, LOC103841913, LOC103841919, LOC103841921, LOC103841949, LOC103841955, LOC103841968, LOC103842013, LOC103842039, LOC103842048, LOC103842067, LOC103842068, LOC103842082, LOC103842087, LOC103842093,
LOC103842095, LOC103842129, LOC103842130, LOC103842131, LOC103842151, LOC103842187, LOC103842190, LOC103842200, LOC103842234, LOC103842257, LOC103842259, LOC103842296, LOC103842356, LOC103842366, LOC103842401, LOC103842413, LOC103842426, LOC103842428, LOC103842453, LOC103842503, LOC103842508, LOC103842523, LOC103842540, LOC103842584, LOC103842651,
LOC103842657, LOC103842702, LOC103842731, LOC103842733, LOC103842825, LOC103842842, LOC103842844, LOC103842858, LOC103842923, LOC103842925, LOC103842932, LOC103842957, LOC103842961, LOC103842973, LOC103843015, LOC103843036, LOC103843058, LOC103843151, LOC103843224, LOC103843269, LOC103843330, LOC103843332, LOC103843352, LOC103843378, LOC103843379,
LOC103843410, LOC103843426, LOC103843428, LOC103843456, LOC103843464, LOC103843491, LOC103843499, LOC103843530, LOC103843563, LOC103843566, LOC103843573, LOC103843576, LOC103843611, LOC103843642, LOC103843743, LOC103843803, LOC103843885, LOC103843910, LOC103843965, LOC103843972, LOC103843974, LOC103844017, LOC103844026, LOC103844085, LOC103844086,
LOC103844090, LOC103844093, LOC103844143, LOC103844164, LOC103844191, LOC103844199, LOC103844223, LOC103844233, LOC103844234, LOC103844243, LOC103844284, LOC103844293, LOC103844356, LOC103844371, LOC103844480, LOC103844505, LOC103844608, LOC103844634, LOC103844701, LOC103844713, LOC103844777, LOC103844778, LOC103844785, LOC103844831, LOC103844943,
LOC103844948, LOC103844958, LOC103844975, LOC103844983, LOC103845018, LOC103845104, LOC103845169, LOC103845171, LOC103845196, LOC103845213, LOC103845227, LOC103845233, LOC103845234, LOC103845309, LOC103845320, LOC103845372, LOC103845536, LOC103845539, LOC103845585, LOC103845593, LOC103845594, LOC103845601, LOC103845615, LOC103845677, LOC103845694,
LOC103845716, LOC103845748, LOC103845768, LOC103845857, LOC103845896, LOC103845897, LOC103845995, LOC103846024, LOC103846033, LOC103846037, LOC103846068, LOC103846070, LOC103846109, LOC103846133, LOC103846147, LOC103846255, LOC103846293, LOC103846299, LOC103846300, LOC103846307, LOC103846322, LOC103846359, LOC103846397, LOC103846400, LOC103846403,
LOC103846423, LOC103846455, LOC103846494, LOC103846527, LOC103846558, LOC103846565, LOC103846596, LOC103846614, LOC103846627, LOC103846630, LOC103846646, LOC103846648, LOC103846649, LOC103846655, LOC103846667, LOC103846688, LOC103846737, LOC103846755, LOC103846819, LOC103846820, LOC103846832, LOC103846839, LOC103846840, LOC103846844, LOC103846847,
LOC103846875, LOC103846943, LOC103846944, LOC103846948, LOC103847031, LOC103847037, LOC103847038, LOC103847072, LOC103847073, LOC103847074, LOC103847142, LOC103847153, LOC103847172, LOC103847173, LOC103847189, LOC103847193, LOC103847261, LOC103847275, LOC103847289, LOC103847299, LOC103847304, LOC103847305, LOC103847393, LOC103847404, LOC103847406,
LOC103847407, LOC103847430, LOC103847431, LOC103847465, LOC103847505, LOC103847506, LOC103847541, LOC103847641, LOC103847666, LOC103847683, LOC103847687, LOC103847691, LOC103847698, LOC103847708, LOC103847739, LOC103847913, LOC103847933, LOC103848062, LOC103848163, LOC103848286, LOC103848336, LOC103848364, LOC103848448, LOC103848475, LOC103848481,
LOC103848551, LOC103848713, LOC103848743, LOC103848747, LOC103848751, LOC103848830, LOC103848836, LOC103848887, LOC103848924, LOC103848960, LOC103848961, LOC103849077, LOC103849091, LOC103849118, LOC103849160, LOC103849227, LOC103849256, LOC103849295, LOC103849312, LOC103849386, LOC103849438, LOC103849470, LOC103849487, LOC103849488, LOC103849516,
LOC103849601, LOC103849618, LOC103849619, LOC103849681, LOC103849697, LOC103849727, LOC103849734, LOC103849760, LOC103849835, LOC103849854, LOC103849909, LOC103850006, LOC103850030, LOC103850051, LOC103850053, LOC103850117, LOC103850128, LOC103850143, LOC103850150, LOC103850151, LOC103850153, LOC103850155, LOC103850208, LOC103850229, LOC103850264,
LOC103850279, LOC103850305, LOC103850327, LOC103850339, LOC103850412, LOC103850436, LOC103850484, LOC103850543, LOC103850593, LOC103850602, LOC103850651, LOC103850671, LOC103850758, LOC103850760, LOC103850761, LOC103850763, LOC103850774, LOC103850823, LOC103850941, LOC103850951, LOC103850993, LOC103850994, LOC103851036, LOC103851055, LOC103851065,
LOC103851068, LOC103851069, LOC103851098, LOC103851188, LOC103851189, LOC103851228, LOC103851232, LOC103851377, LOC103851378, LOC103851385, LOC103851414, LOC103851505, LOC103851560, LOC103851573, LOC103851595, LOC103851698, LOC103851763, LOC103851765, LOC103851796, LOC103851842, LOC103851881, LOC103851896, LOC103851902, LOC103851944, LOC103852030,
LOC103852041, LOC103852099, LOC103852124, LOC103852145, LOC103852164, LOC103852211, LOC103852219, LOC103852220, LOC103852309, LOC103852316, LOC103852324, LOC103852368, LOC103852369, LOC103852376, LOC103852450, LOC103852484, LOC103852485, LOC103852515, LOC103852546, LOC103852564, LOC103852570, LOC103852596, LOC103852602, LOC103852605, LOC103852608,
LOC103852636, LOC103852743, LOC103852757, LOC103852849, LOC103852870, LOC103852885, LOC103852949, LOC103852995, LOC103853039, LOC103853058, LOC103853072, LOC103853074, LOC103853104, LOC103853119, LOC103853163, LOC103853166, LOC103853169, LOC103853247, LOC103853330, LOC103853359, LOC103853379, LOC103853429, LOC103853516, LOC103853542, LOC103853547,
LOC103853658, LOC103853690, LOC103853697, LOC103853704, LOC103853707, LOC103853709, LOC103853754, LOC103853778, LOC103853795, LOC103853797, LOC103853805, LOC103853807, LOC103853830, LOC103853999, LOC103854013, LOC103854067, LOC103854215, LOC103854241, LOC103854252, LOC103854371, LOC103854373, LOC103854382, LOC103854391, LOC103854392, LOC103854429,
LOC103854484, LOC103854489, LOC103854506, LOC103854562, LOC103854577, LOC103854618, LOC103854643, LOC103854644, LOC103854654, LOC103854698, LOC103854771, LOC103854861, LOC103854963, LOC103854973, LOC103855024, LOC103855025, LOC103855058, LOC103855059, LOC103855065, LOC103855071, LOC103855100, LOC103855123, LOC103855124, LOC103855135, LOC103855136,
LOC103855151, LOC103855154, LOC103855183, LOC103855205, LOC103855220, LOC103855232, LOC103855253, LOC103855280, LOC103855410, LOC103855421, LOC103855431, LOC103855435, LOC103855438, LOC103855477, LOC103855479, LOC103855501, LOC103855533, LOC103855561, LOC103855566, LOC103855575, LOC103855586, LOC103855649, LOC103855658, LOC103855671, LOC103855672,
LOC103855687, LOC103855696, LOC103855699, LOC103855706, LOC103855709, LOC103855710, LOC103855721, LOC103855723, LOC103855753, LOC103855755, LOC103855804, LOC103855854, LOC103855884, LOC103855889, LOC103855891, LOC103855942, LOC103855944, LOC103855980, LOC103855982, LOC103855984, LOC103855988, LOC103856034, LOC103856099, LOC103856136, LOC103856194,
LOC103856211, LOC103856270, LOC103856326, LOC103856341, LOC103856390, LOC103856442, LOC103856479, LOC103856483, LOC103856486, LOC103856545, LOC103856567, LOC103856577, LOC103856605, LOC103856624, LOC103856668, LOC103856714, LOC103856779, LOC103856800, LOC103856809, LOC103856838, LOC103856848, LOC103856851, LOC103856918, LOC103856922, LOC103856923,
LOC103856971, LOC103856995, LOC103857016, LOC103857017, LOC103857078, LOC103857088, LOC103857129, LOC103857150, LOC103857165, LOC103857209, LOC103857213, LOC103857259, LOC103857365, LOC103857400, LOC103857466, LOC103857567, LOC103857599, LOC103857608, LOC103857636, LOC103857646, LOC103857727, LOC103857741, LOC103857780, LOC103857802, LOC103857818,
LOC103857820, LOC103857827, LOC103857848, LOC103857860, LOC103857877, LOC103857886, LOC103857901, LOC103857934, LOC103858021, LOC103858135, LOC103858136, LOC103858164, LOC103858185, LOC103858264, LOC103858270, LOC103858277, LOC103858378, LOC103858395, LOC103858396, LOC103858434, LOC103858473, LOC103858556, LOC103858621, LOC103858684, LOC103858706,
LOC103858721, LOC103858760, LOC103858829, LOC103858832, LOC103858856, LOC103858857, LOC103858860, LOC103858862, LOC103858865, LOC103858866, LOC103858881, LOC103858884, LOC103858933, LOC103858941, LOC103858963, LOC103858995, LOC103859080, LOC103859086, LOC103859105, LOC103859114, LOC103859118, LOC103859156, LOC103859159, LOC103859178, LOC103859196,
LOC103859208, LOC103859217, LOC103859222, LOC103859239, LOC103859264, LOC103859265, LOC103859286, LOC103859291, LOC103859296, LOC103859319, LOC103859344, LOC103859373, LOC103859426, LOC103859434, LOC103859435, LOC103859481, LOC103859484, LOC103859561, LOC103859573, LOC103859581, LOC103859586, LOC103859638, LOC103859667, LOC103859668, LOC103859690,
LOC103859785, LOC103859880, LOC103859883, LOC103859895, LOC103859920, LOC103859951, LOC103859965, LOC103859987, LOC103860013, LOC103860142, LOC103860172, LOC103860174, LOC103860195, LOC103860223, LOC103860275, LOC103860284, LOC103860297, LOC103860298, LOC103860353, LOC103860402, LOC103860465, LOC103860469, LOC103860537, LOC103860567, LOC103860588,
LOC103860590, LOC103860604, LOC103860643, LOC103860677, LOC103860681, LOC103860763, LOC103860782, LOC103860820, LOC103860833, LOC103860885, LOC103860893, LOC103860921, LOC103860926, LOC103861055, LOC103861077, LOC103861091, LOC103861109, LOC103861120, LOC103861127, LOC103861177, LOC103861212, LOC103861224, LOC103861234, LOC103861322, LOC103861348,
LOC103861400, LOC103861503, LOC103861532, LOC103861536, LOC103861555, LOC103861564, LOC103861567, LOC103861573, LOC103861574, LOC103861617, LOC103861651, LOC103861652, LOC103861663, LOC103861678, LOC103861712, LOC103861762, LOC103861797, LOC103861819, LOC103861839, LOC103861846, LOC103861864, LOC103861904, LOC103861918, LOC103861968, LOC103862001,
LOC103862041, LOC103862043, LOC103862044, LOC103862099, LOC103862110, LOC103862116, LOC103862121, LOC103862135, LOC103862199, LOC103862266, LOC103862298, LOC103862338, LOC103862341, LOC103862377, LOC103862391, LOC103862436, LOC103862496, LOC103862508, LOC103862517, LOC103862561, LOC103862672, LOC103862707, LOC103862733, LOC103862766, LOC103862788,
LOC103862789, LOC103862872, LOC103862902, LOC103862930, LOC103862948, LOC103862949, LOC103862979, LOC103863023, LOC103863061, LOC103863066, LOC103863070, LOC103863072, LOC103863088, LOC103863089, LOC103863107, LOC103863108, LOC103863118, LOC103863121, LOC103863123, LOC103863174, LOC103863177, LOC103863183, LOC103863244, LOC103863375, LOC103863384,
LOC103863404, LOC103863414, LOC103863415, LOC103863416, LOC103863418, LOC103863421, LOC103863432, LOC103863455, LOC103863472, LOC103863555, LOC103863570, LOC103863586, LOC103863625, LOC103863639, LOC103863746, LOC103863779, LOC103863780, LOC103863782, LOC103863856, LOC103863870, LOC103863914, LOC103863928, LOC103863982, LOC103864054, LOC103864168,
LOC103864255, LOC103864267, LOC103864273, LOC103864291, LOC103864292, LOC103864293, LOC103864324, LOC103864328, LOC103864361, LOC103864398, LOC103864486, LOC103864580, LOC103864710, LOC103864750, LOC103864919, LOC103865007, LOC103865047, LOC103865049, LOC103865096, LOC103865105, LOC103865144, LOC103865152, LOC103865176, LOC103865203, LOC103865319,
LOC103865348, LOC103865352, LOC103865409, LOC103865427, LOC103865484, LOC103865489, LOC103865496, LOC103865527, LOC103865529, LOC103865582, LOC103865589, LOC103865628, LOC103865632, LOC103865693, LOC103865709, LOC103865740, LOC103865805, LOC103865808, LOC103865847, LOC103865853, LOC103865869, LOC103865875, LOC103865886, LOC103865896, LOC103865897,
LOC103865932, LOC103866077, LOC103866084, LOC103866093, LOC103866094, LOC103866149, LOC103866185, LOC103866219, LOC103866230, LOC103866231, LOC103866271, LOC103866316, LOC103866342, LOC103866346, LOC103866347, LOC103866399, LOC103866431, LOC103866448, LOC103866477, LOC103866506, LOC103866518, LOC103866544, LOC103866558, LOC103866577, LOC103866596,
LOC103866623, LOC103866679, LOC103866680, LOC103866720, LOC103866772, LOC103866831, LOC103866844, LOC103866852, LOC103866876, LOC103866893, LOC103866907, LOC103866916, LOC103866932, LOC103866952, LOC103867038, LOC103867039, LOC103867053, LOC103867056, LOC103867089, LOC103867094, LOC103867121, LOC103867133, LOC103867135, LOC103867140, LOC103867142,
LOC103867144, LOC103867187, LOC103867240, LOC103867300, LOC103867347, LOC103867348, LOC103867377, LOC103867400, LOC103867410, LOC103867435, LOC103867437, LOC103867449, LOC103867472, LOC103867480, LOC103867505, LOC103867517, LOC103867637, LOC103867680, LOC103867703, LOC103867715, LOC103867721, LOC103867761, LOC103867779, LOC103867807, LOC103867846,
LOC103867904, LOC103867981, LOC103868048, LOC103868057, LOC103868066, LOC103868090, LOC103868108, LOC103868128, LOC103868152, LOC103868317, LOC103868344, LOC103868345, LOC103868361, LOC103868363, LOC103868390, LOC103868522, LOC103868537, LOC103868569, LOC103868623, LOC103868644, LOC103868648, LOC103868679, LOC103868691, LOC103868708, LOC103868712,
LOC103868720, LOC103868729, LOC103868731, LOC103868807, LOC103868824, LOC103868841, LOC103868870, LOC103868901, LOC103868902, LOC103868915, LOC103868945, LOC103868970, LOC103868991, LOC103869013, LOC103869026, LOC103869053, LOC103869072, LOC103869093, LOC103869096, LOC103869099, LOC103869116, LOC103869139, LOC103869196, LOC103869216, LOC103869272,
LOC103869326, LOC103869337, LOC103869356, LOC103869404, LOC103869411, LOC103869415, LOC103869418, LOC103869421, LOC103869422, LOC103869437, LOC103869441, LOC103869445, LOC103869456, LOC103869586, LOC103869595, LOC103869615, LOC103869630, LOC103869679, LOC103869699, LOC103869721, LOC103869727, LOC103869747, LOC103869757, LOC103869760, LOC103869761,
LOC103869790, LOC103869792, LOC103869800, LOC103869808, LOC103869824, LOC103869826, LOC103869834, LOC103869835, LOC103869847, LOC103869852, LOC103869861, LOC103869865, LOC103869893, LOC103869894, LOC103869896, LOC103869929, LOC103869936, LOC103869945, LOC103870010, LOC103870012, LOC103870036, LOC103870037, LOC103870039, LOC103870046, LOC103870071,
LOC103870088, LOC103870092, LOC103870094, LOC103870103, LOC103870142, LOC103870153, LOC103870162, LOC103870164, LOC103870313, LOC103870321, LOC103870373, LOC103870413, LOC103870457, LOC103870475, LOC103870481, LOC103870485, LOC103870505, LOC103870518, LOC103870534, LOC103870573, LOC103870574, LOC103870597, LOC103870614, LOC103870687, LOC103870722,
LOC103870761, LOC103870783, LOC103870823, LOC103870827, LOC103870836, LOC103870838, LOC103870907, LOC103870956, LOC103870973, LOC103870976, LOC103871066, LOC103871088, LOC103871125, LOC103871166, LOC103871170, LOC103871285, LOC103871350, LOC103871410, LOC103871470, LOC103871525, LOC103871533, LOC103871633, LOC103871643, LOC103871644, LOC103871676,
LOC103871745, LOC103871802, LOC103871869, LOC103871871, LOC103871875, LOC103871924, LOC103871929, LOC103871935, LOC103871947, LOC103871949, LOC103871966, LOC103872011, LOC103872054, LOC103872077, LOC103872080, LOC103872082, LOC103872108, LOC103872109, LOC103872122, LOC103872129, LOC103872169, LOC103872269, LOC103872294, LOC103872298, LOC103872305,
LOC103872321, LOC103872349, LOC103872398, LOC103872399, LOC103872400, LOC103872410, LOC103872412, LOC103872415, LOC103872422, LOC103872447, LOC103872465, LOC103872470, LOC103872482, LOC103872505, LOC103872519, LOC103872544, LOC103872561, LOC103872595, LOC103872602, LOC103872633, LOC103872653, LOC103872692, LOC103872697, LOC103872701, LOC103872718,
LOC103872751, LOC103872759, LOC103872760, LOC103872767, LOC103872774, LOC103872849, LOC103872850, LOC103872979, LOC103873010, LOC103873021, LOC103873022, LOC103873023, LOC103873024, LOC103873062, LOC103873150, LOC103873188, LOC103873189, LOC103873192, LOC103873203, LOC103873247, LOC103873270, LOC103873279, LOC103873289, LOC103873298, LOC103873303,
LOC103873410, LOC103873429, LOC103873465, LOC103873470, LOC103873479, LOC103873522, LOC103873538, LOC103873542, LOC103873575, LOC103873639, LOC103873640, LOC103873687, LOC103873688, LOC103873726, LOC103873783, LOC103873801, LOC103873813, LOC103873815, LOC103873844, LOC103873905, LOC103873915, LOC103873921, LOC103873941, LOC103873943, LOC103873964,
LOC103873967, LOC103873969, LOC103873976, LOC103873999, LOC103874016, LOC103874046, LOC103874056, LOC103874106, LOC103874170, LOC103874200, LOC103874203, LOC103874237, LOC103874273, LOC103874296, LOC103874324, LOC103874363, LOC103874364, LOC103874406, LOC103874475, LOC103874481, LOC103874526, LOC103874541, LOC103874562, LOC103874605, LOC103874606,
LOC103874630, LOC103874631, LOC103874648, LOC103874653, LOC103874674, LOC103874680, LOC103874692, LOC103874744, LOC103874771, LOC103874798, LOC103874895, LOC103874907, LOC103874909, LOC103874917, LOC103874962, LOC103875018, LOC103875021, LOC103875034, LOC103875081, LOC103875085, LOC103875090, LOC103875135, LOC103875193, LOC103875306, LOC103875329,
LOC103875352, LOC103875353, LOC103875421, TRNAD-GUC, TRNAF-GAA, TRNAL-AAG, TRNAL-CAA, TRNAL-UAG, TRNAM-CAU, TRNAP-UGG, TRNAQ-UUG, TRNAR-ACG, TRNAR-CCG, TRNAS-AGA, TRNAV-GAC

Regulon: LOC103864382 targets
